Target: LRP5L
Organism: Homo sapiens
Evidence: text mining, prediction, high-throughput screens or automatic expansion of pathway diagrams; not curated as such by hand
Identifier: A4QPB2
Protein name: Low-density lipoprotein receptor-related protein 5-like protein

Text-mined or predicted regulation:
1. Transcription factors without a cited paper, each regulates transcription of LRP5L: CEBPA, E2F4, ESR1, ETS1, FOXA1, HNF4A, MITF, SPI1, STAT1, TFAP2C [PAZAR, DoRothEA confidence D]; CTCF [HOCOMOCO, JASPAR, PAZAR, DoRothEA confidence C]; CTCFL, ETV4, HNF4G [ReMap, DoRothEA confidence D]

Intercellular roles and location: intracellular, receptor